Organism: Caldovatus sediminis. Proteins placed by automatic annotation (unreviewed entries).

Member: methylisocitrate lyase (EC 4.1.3.30). Genes: prpB (GCM10010964_12420, A0A8J2Z9S8)
  (2S,3R)-3-hydroxybutane-1,2,3-tricarboxylate = pyruvate + succinate [RHEA:16809]

Pathway: propanoate degradation (organic acid metabolism) in Caldovatus sediminis.
